Organism: Trinickia soli. Proteins placed by automatic annotation (unreviewed entries).

Sub-pathway: 1,4-dihydroxy-2-naphthoate from chorismate
Step 2 of 7: 2-succinyl-5-enolpyruvyl-6-hydroxy-3-cyclohexene-1-carboxylic-acid synthase (EC 2.2.1.9). Genes: menD (C0Z19_25600, A0A2N7VHF3)
  isochorismate + 2-oxoglutarate + H(+) = 5-enolpyruvoyl-6-hydroxy-2-succinyl-cyclohex-3-ene-1-carboxylate + CO2 [RHEA:25593]

Pathway: 1,4-dihydroxy-2-naphthoate biosynthesis (quinol/quinone metabolism) in Trinickia soli.
